Pathway: Biosynthesis of unsaturated fatty acids - Capricornis sumatraensis (Sumatran serow)
KEGG pathway csum01040
Organism: Capricornis sumatraensis (Sumatran serow) (Eukaryotes > Animals > Mammals > Artiodactyla)
Genes are placed on KEGG's reference pathway by orthology. The organism may not use every step.
Class: Metabolism > Lipid metabolism

## beta-Oxidation, peroxisome, VLCFA (module M00861, complete in this genome)
Step 1: (6Z,9Z,12Z,15Z,18Z,21Z)-Tetracosahexaenoyl-CoA => (2E,6Z,9Z,12Z,15Z,18Z,21Z)-Tetracosaheptaenoyl-CoA. (6Z,9Z,12Z,15Z,18Z,21Z)-Tetracosahexaenoyl-CoA + Oxygen <=> (2E,6Z,9Z,12Z,15Z,18Z,21Z)-Tetracosaheptaenoyl-CoA + Hydrogen peroxide (R07934, EC 1.3.3.6). Catalysed by acyl-CoA oxidase: ACOX3 (138081777), ACOX1 (138082799).
Step 2: (2E,6Z,9Z,12Z,15Z,18Z,21Z)-Tetracosaheptaenoyl-CoA => (3R,6Z,9Z,12Z,15Z,18Z,21Z)-3-Hydroxytetracosahexaenoyl-CoA. (3R,6Z,9Z,12Z,15Z,18Z,21Z)-3-Hydroxytetracosahexaenoyl-CoA <=> (2E,6Z,9Z,12Z,15Z,18Z,21Z)-Tetracosaheptaenoyl-CoA + H2O (R07935, EC 4.2.1.119). Catalysed by (3R)-3-hydroxyacyl-CoA dehydrogenase / 3a,7a,12a-trihydroxy-5b-cholest-24-enoyl-CoA hydratase / enoyl-CoA hydratase 2: HSD17B4 (138086642).
Step 3: (3R,6Z,9Z,12Z,15Z,18Z,21Z)-3-Hydroxytetracosahexaenoyl-CoA => (6Z,9Z,12Z,15Z,18Z,21Z)-3-Oxotetracosahexaenoyl-CoA. (3R,6Z,9Z,12Z,15Z,18Z,21Z)-3-Hydroxytetracosahexaenoyl-CoA + NAD+ <=> (6Z,9Z,12Z,15Z,18Z,21Z)-3-Oxotetracosahexaenoyl-CoA + NADH + H+ (R07936, EC 1.1.1.-). Catalysed by (3R)-3-hydroxyacyl-CoA dehydrogenase / 3a,7a,12a-trihydroxy-5b-cholest-24-enoyl-CoA hydratase / enoyl-CoA hydratase 2: HSD17B4.
Step 4: (6Z,9Z,12Z,15Z,18Z,21Z)-3-Oxotetracosahexaenoyl-CoA => (4Z,7Z,10Z,13Z,16Z,19Z)-Docosahexaenoyl-CoA. (4Z,7Z,10Z,13Z,16Z,19Z)-Docosahexaenoyl-CoA + Acetyl-CoA <=> CoA + (6Z,9Z,12Z,15Z,18Z,21Z)-3-Oxotetracosahexaenoyl-CoA (R07937, EC 2.3.1.16, 2.3.1.176). Catalysed by acetyl-CoA acyltransferase 1: ACAA1 (138086983); sterol carrier protein 2: SCP2 (138073794).
Step 5: New starting compound: (6Z,9Z,12Z,15Z,18Z)-Tetracosapentaenoyl-CoA => (2E,6Z,9Z,12Z,15Z,18Z)-Tetracosahexaenoyl-CoA. (6Z,9Z,12Z,15Z,18Z)-Tetracosapentaenoyl-CoA + Oxygen <=> (2E,6Z,9Z,12Z,15Z,18Z)-Tetracosahexaenoyl-CoA + Hydrogen peroxide (R07950, EC 1.3.3.6). Catalysed by acyl-CoA oxidase: ACOX3, ACOX1.
Step 6: (2E,6Z,9Z,12Z,15Z,18Z)-Tetracosahexaenoyl-CoA => (3R,6Z,9Z,12Z,15Z,18Z)-3-Hydroxytetracosapentaenoyl-CoA. (3R,6Z,9Z,12Z,15Z,18Z)-3-Hydroxytetracosapentaenoyl-CoA <=> (2E,6Z,9Z,12Z,15Z,18Z)-Tetracosahexaenoyl-CoA + H2O (R07951, EC 4.2.1.119). Catalysed by (3R)-3-hydroxyacyl-CoA dehydrogenase / 3a,7a,12a-trihydroxy-5b-cholest-24-enoyl-CoA hydratase / enoyl-CoA hydratase 2: HSD17B4.
Step 7: (3R,6Z,9Z,12Z,15Z,18Z)-3-Hydroxytetracosapentaenoyl-CoA => (6Z,9Z,12Z,15Z,18Z)-3-Oxotetracosapentaenoyl-CoA. (3R,6Z,9Z,12Z,15Z,18Z)-3-Hydroxytetracosapentaenoyl-CoA + NAD+ <=> (6Z,9Z,12Z,15Z,18Z)-3-Oxotetracosapentaenoyl-CoA + NADH + H+ (R07952, EC 1.1.1.-). Catalysed by (3R)-3-hydroxyacyl-CoA dehydrogenase / 3a,7a,12a-trihydroxy-5b-cholest-24-enoyl-CoA hydratase / enoyl-CoA hydratase 2: HSD17B4.
Step 8: (6Z,9Z,12Z,15Z,18Z)-3-Oxotetracosapentaenoyl-CoA => (4Z,7Z,10Z,13Z,16Z)-Docosapentaenoyl-CoA. (4Z,7Z,10Z,13Z,16Z)-Docosapentaenoyl-CoA + Acetyl-CoA <=> CoA + (6Z,9Z,12Z,15Z,18Z)-3-Oxotetracosapentaenoyl-CoA (R07953, EC 2.3.1.16, 2.3.1.176). Catalysed by acetyl-CoA acyltransferase 1: ACAA1; sterol carrier protein 2: SCP2.

## Further reactions
  (4Z,7Z,10Z,13Z,16Z,19Z)-Docosahexaenoyl-CoA => (4Z,7Z,10Z,13Z,16Z,19Z)-Docosahexaenoic acid. (4Z,7Z,10Z,13Z,16Z,19Z)-Docosahexaenoyl-CoA + H2O <=> CoA + (4Z,7Z,10Z,13Z,16Z,19Z)-Docosahexaenoic acid (R08180, EC 3.1.2.2). Catalysed by acyl-coenzyme A thioesterase 1/2/4: 138072910.
  Palmitoyl-CoA => Hexadecanoic acid. Palmitoyl-CoA + H2O <=> CoA + Hexadecanoic acid (R01274, EC 3.1.2.2). Catalysed by acyl-coenzyme A thioesterase 1/2/4: 138072910; acyl-coenzyme A thioesterase 7: ACOT7 (138090622).
  Palmitoyl-CoA => 3-Oxostearoyl-CoA + CO2 + CoA. Malonyl-CoA + Palmitoyl-CoA <=> 3-Oxostearoyl-CoA + CoA + CO2 (R07758, EC 2.3.1.199). Catalysed by elongation of very long chain fatty acids protein 6: ELOVL6 (138081939).
  3-Oxostearoyl-CoA + NADPH + H+ => NADP+ + 3-Hydroxyoctadecanoyl-CoA. 3-Oxostearoyl-CoA + NADPH + H+ <=> 3-Hydroxyoctadecanoyl-CoA + NADP+ (R07759, EC 1.1.1.330). Catalysed by 17beta-estradiol 17-dehydrogenase / very-long-chain 3-oxoacyl-CoA reductase: HSD17B12 (138092519), 138096084.
  3-Hydroxyoctadecanoyl-CoA => (2E)-Octadecenoyl-CoA. 3-Hydroxyoctadecanoyl-CoA <=> (2E)-Octadecenoyl-CoA + H2O (R07760, EC 4.2.1.134). Catalysed by very-long-chain (3R)-3-hydroxyacyl-CoA dehydratase: HACD3 (138072928), HACD2 (138073126), HACD4 (138081444), HACD1 (138091754).
  NADPH + H+ + (2E)-Octadecenoyl-CoA => Stearoyl-CoA. (2E)-Octadecenoyl-CoA + NADPH + H+ <=> Stearoyl-CoA + NADP+ (R07761, EC 1.3.1.93). Catalysed by very-long-chain enoyl-CoA reductase: TECR (138085624).
  Stearoyl-CoA => Oleoyl-CoA. Stearoyl-CoA + 2 Ferrocytochrome b5 + Oxygen + 2 H+ <=> Oleoyl-CoA + 2 Ferricytochrome b5 + 2 H2O (R02222, EC 1.14.19.1). Catalysed by stearoyl-CoA desaturase (Delta-9 desaturase): SCD (138070149), SCD5 (138082059).
  Oleoyl-CoA => (9Z)-Octadecenoic acid. Oleoyl-CoA + H2O <=> CoA + (9Z)-Octadecenoic acid (R08176, EC 3.1.2.2). Catalysed by acyl-coenzyme A thioesterase 1/2/4: 138072910; acyl-coenzyme A thioesterase 7: ACOT7.
  Linoleoyl-CoA => gamma-Linolenoyl-CoA. Linoleoyl-CoA + 2 Ferrocytochrome b5 + Oxygen + 2 H+ <=> gamma-Linolenoyl-CoA + 2 Ferricytochrome b5 + 2 H2O (R03814, EC 1.14.19.3). Catalysed by acyl-CoA 6-desaturase (Delta-6 desaturase): FADS2 (138084033).
  gamma-Linolenoyl-CoA => (6Z,9Z,12Z)-Octadecatrienoic acid. gamma-Linolenoyl-CoA + H2O <=> CoA + (6Z,9Z,12Z)-Octadecatrienoic acid (R08181, EC 3.1.2.2). Catalysed by acyl-coenzyme A thioesterase 1/2/4: 138072910; acyl-coenzyme A thioesterase 7: ACOT7.
  Linoleoyl-CoA => Linoleate. Linoleoyl-CoA + H2O <=> CoA + Linoleate (R08177, EC 3.1.2.2). Catalysed by acyl-coenzyme A thioesterase 1/2/4: 138072910; acyl-coenzyme A thioesterase 7: ACOT7.
  (9Z,12Z,15Z)-Octadecatrienoyl-CoA => (6Z,9Z,12Z,15Z)-Octadecatetraenoyl-CoA. (9Z,12Z,15Z)-Octadecatrienoyl-CoA + 2 Ferrocytochrome b5 + Oxygen + 2 H+ <=> (6Z,9Z,12Z,15Z)-Octadecatetraenoyl-CoA + 2 Ferricytochrome b5 + 2 H2O (R07933, EC 1.14.19.3). Catalysed by acyl-CoA 6-desaturase (Delta-6 desaturase): FADS2.
  (9Z,12Z,15Z)-Octadecatrienoyl-CoA => (9Z,12Z,15Z)-Octadecatrienoic acid. (9Z,12Z,15Z)-Octadecatrienoyl-CoA + H2O <=> CoA + (9Z,12Z,15Z)-Octadecatrienoic acid (R08178, EC 3.1.2.2). Catalysed by acyl-coenzyme A thioesterase 1/2/4: 138072910; acyl-coenzyme A thioesterase 7: ACOT7.
  Oleoyl-CoA => (6Z,9Z)-Octadecadienoyl-CoA. Oleoyl-CoA + 2 Ferrocytochrome b5 + Oxygen + 2 H+ <=> (6Z,9Z)-Octadecadienoyl-CoA + 2 Ferricytochrome b5 + 2 H2O (R12167, EC 1.14.19.3). Catalysed by acyl-CoA 6-desaturase (Delta-6 desaturase): FADS2.
  Stearoyl-CoA => Octadecanoic acid. Stearoyl-CoA + H2O <=> CoA + Octadecanoic acid (R08174, EC 3.1.2.2). Catalysed by acyl-coenzyme A thioesterase 1/2/4: 138072910; acyl-coenzyme A thioesterase 7: ACOT7.
  Eicosanoyl-CoA => Icosanoic acid. Eicosanoyl-CoA + H2O <=> CoA + Icosanoic acid (R08175, EC 3.1.2.2). Catalysed by acyl-coenzyme A thioesterase 1/2/4: 138072910.
  (9Z,12Z,15Z,18Z,21Z)-Tetracosapentaenoyl-CoA => (6Z,9Z,12Z,15Z,18Z,21Z)-Tetracosahexaenoyl-CoA. (9Z,12Z,15Z,18Z,21Z)-Tetracosapentaenoyl-CoA + 2 Ferrocytochrome b5 + Oxygen + 2 H+ <=> (6Z,9Z,12Z,15Z,18Z,21Z)-Tetracosahexaenoyl-CoA + 2 Ferricytochrome b5 + 2 H2O (R11110, EC 1.14.19.3). Catalysed by acyl-CoA 6-desaturase (Delta-6 desaturase): FADS2.
  (9Z,12Z,15Z,18Z)-Tetracosatetraenoyl-CoA => (6Z,9Z,12Z,15Z,18Z)-Tetracosapentaenoyl-CoA. (9Z,12Z,15Z,18Z)-Tetracosatetraenoyl-CoA + 2 Ferrocytochrome b5 + Oxygen + 2 H+ <=> (6Z,9Z,12Z,15Z,18Z)-Tetracosapentaenoyl-CoA + 2 Ferricytochrome b5 + 2 H2O (R11111, EC 1.14.19.3). Catalysed by acyl-CoA 6-desaturase (Delta-6 desaturase): FADS2.
  Icosenoyl-CoA => (8Z,11Z)-Icosadienoyl-CoA. Icosenoyl-CoA + 2 Ferrocytochrome b5 + Oxygen + 2 H+ <=> (8Z,11Z)-Icosadienoyl-CoA + 2 Ferricytochrome b5 + 2 H2O (R12168, EC 1.14.19.3). Catalysed by acyl-CoA 6-desaturase (Delta-6 desaturase): FADS2.
  (8Z,11Z)-Icosadienoyl-CoA => (5Z,8Z,11Z)-Icosatrienoyl-CoA. (8Z,11Z)-Icosadienoyl-CoA + 2 Ferrocytochrome b5 + Oxygen + 2 H+ <=> (5Z,8Z,11Z)-Icosatrienoyl-CoA + 2 Ferricytochrome b5 + 2 H2O (R12169, EC 1.14.19.44). Catalysed by acyl-CoA (8-3)-desaturase (Delta-5 desaturase): FADS1 (138084032).
  (11Z,14Z,17Z)-Icosatrienoyl-CoA => (8Z,11Z,14Z,17Z)-Icosatetraenoyl-CoA. (11Z,14Z,17Z)-Icosatrienoyl-CoA + 2 Ferrocytochrome b5 + Oxygen + 2 H+ <=> (8Z,11Z,14Z,17Z)-Icosatetraenoyl-CoA + 2 Ferricytochrome b5 + 2 H2O (R12170, EC 1.14.19.3). Catalysed by acyl-CoA 6-desaturase (Delta-6 desaturase): FADS2.
  (8Z,11Z,14Z,17Z)-Icosatetraenoyl-CoA => (5Z,8Z,11Z,14Z,17Z)-Icosapentaenoyl-CoA. (8Z,11Z,14Z,17Z)-Icosatetraenoyl-CoA + 2 Ferrocytochrome b5 + Oxygen + 2 H+ <=> (5Z,8Z,11Z,14Z,17Z)-Icosapentaenoyl-CoA + 2 Ferricytochrome b5 + 2 H2O (R11060, EC 1.14.19.44). Catalysed by acyl-CoA (8-3)-desaturase (Delta-5 desaturase): FADS1.
  (5Z,8Z,11Z,14Z,17Z)-Icosapentaenoyl-CoA => (5Z,8Z,11Z,14Z,17Z)-Icosapentaenoic acid. (5Z,8Z,11Z,14Z,17Z)-Icosapentaenoyl-CoA + H2O <=> CoA + (5Z,8Z,11Z,14Z,17Z)-Icosapentaenoic acid (R08179, EC 3.1.2.2). Catalysed by acyl-coenzyme A thioesterase 1/2/4: 138072910.
  (11Z,14Z)-Icosadienoyl-CoA => 8,11,14-Eicosatrienoyl-CoA. (11Z,14Z)-Icosadienoyl-CoA + 2 Ferrocytochrome b5 + Oxygen + 2 H+ <=> 8,11,14-Eicosatrienoyl-CoA + 2 Ferricytochrome b5 + 2 H2O (R12171, EC 1.14.19.3). Catalysed by acyl-CoA 6-desaturase (Delta-6 desaturase): FADS2.
  8,11,14-Eicosatrienoyl-CoA => Dihomo-gamma-linolenate. 8,11,14-Eicosatrienoyl-CoA + H2O <=> CoA + Dihomo-gamma-linolenate (R08182, EC 3.1.2.2). Catalysed by acyl-coenzyme A thioesterase 1/2/4: 138072910.
  8,11,14-Eicosatrienoyl-CoA => Arachidonyl-CoA. 8,11,14-Eicosatrienoyl-CoA + 2 Ferrocytochrome b5 + Oxygen + 2 H+ <=> Arachidonyl-CoA + 2 Ferricytochrome b5 + 2 H2O (R11059, EC 1.14.19.44). Catalysed by acyl-CoA (8-3)-desaturase (Delta-5 desaturase): FADS1.
  Arachidonyl-CoA => Arachidonate. Arachidonyl-CoA + H2O <=> CoA + Arachidonate (R08183, EC 3.1.2.2). Catalysed by acyl-coenzyme A thioesterase 1/2/4: 138072910.
  Palmitoyl-CoA => Sapienoyl-CoA. Palmitoyl-CoA + 2 Ferrocytochrome b5 + Oxygen + 2 H+ <=> Sapienoyl-CoA + 2 Ferricytochrome b5 + 2 H2O (R12172, EC 1.14.19.3). Catalysed by acyl-CoA 6-desaturase (Delta-6 desaturase): FADS2.
  Palmitoyl-CoA => Palmitoleoyl-CoA. Palmitoyl-CoA + 2 Ferrocytochrome b5 + Oxygen + 2 H+ <=> Palmitoleoyl-CoA + 2 Ferricytochrome b5 + 2 H2O (R12173, EC 1.14.19.1). Catalysed by stearoyl-CoA desaturase (Delta-9 desaturase): SCD, SCD5.

## Other genes on the map
  138081328: bile acid-CoA:amino acid N-acyltransferase [K00659; EC 2.3.1.65, 3.1.2.27, 3.1.2.2]
  ELOVL2 (138098000): elongation of very long chain fatty acids protein 2 [K10205; EC 2.3.1.199]
  ELOVL5 (138098066): elongation of very long chain fatty acids protein 5 [K10244; EC 2.3.1.199]
  ELOVL1 (138073018): elongation of very long chain fatty acids protein 1 [K10247; EC 2.3.1.199]
  ELOVL3 (138070557): elongation of very long chain fatty acids protein 3 [K10248; EC 2.3.1.199]
  ELOVL4 (138089890): elongation of very long chain fatty acids protein 4 [K10249; EC 2.3.1.199]
  ELOVL7 (138094613): elongation of very long chain fatty acids protein 7 [K10250; EC 2.3.1.199]

## Modules complete in this genome
  Fatty acid elongation in endoplasmic reticulum (M00415)
  beta-Oxidation, peroxisome, VLCFA (M00861)
